Pathway: Biosynthesis of ansamycins - Candidatus Uabimicrobium helgolandensis
KEGG pathway uhl01051
Organism: Candidatus Uabimicrobium helgolandensis (Prokaryotes > Bacteria > Planctomycetota > Uabimicrobium)
The steps and any description are KEGG's general ones. This genome's genes are matched to them by orthology.
Class: Metabolism > Metabolism of terpenoids and polyketides

Reactions
  Aminofructose 6-phosphate => Iminoerythrose 4-phosphate. Aminofructose 6-phosphate + D-Ribose 5-phosphate <=> Iminoerythrose 4-phosphate + Sedoheptulose 7-phosphate (R06590, EC 2.2.1.1). Catalysed by transketolase: tkt (UABHE_002123).
  27-O-Demethylrifamycin SV => Rifamycin. S-Adenosyl-L-methionine + 27-O-Demethylrifamycin SV <=> S-Adenosyl-L-homocysteine + Rifamycin (R06998, EC 2.1.1.315). Catalysed by 27-O-demethylrifamycin SV methyltransferase: UABHE_000026.
